Organism: Psychromonas ingrahamii 37, genome GCF_000015285.1 (Gammaproteobacteria); 8 of 16 orthologous groups of one pathway present.

- RpoA, DNA-directed RNA polymerase, alpha subunit/40 kD subunit (COG0202): PING_RS13495 (WP_011770890.1, 328 aa), PING_RS18080 (WP_011771733.1, 328 aa)
- RpoB, DNA-directed RNA polymerase, beta subunit/140 kD subunit (COG0085): PING_RS17815 (WP_011771682.1, 1346 aa)
- RpoC, DNA-directed RNA polymerase, beta' subunit/160 kD subunit (COG0086): PING_RS17810 (WP_011771681.1, 1406 aa)
- RpoD, DNA-directed RNA polymerase, sigma subunit (sigma70/sigma32) (COG0568): PING_RS01675 (WP_011768735.1, 617 aa), PING_RS03305 (WP_011769038.1, 283 aa), PING_RS03555 (WP_011769089.1, 322 aa)
- RpoE, DNA-directed RNA polymerase specialized sigma subunit, sigma24 family (COG1595): PING_RS00375 (WP_011768498.1, 193 aa), PING_RS04980 (WP_011769351.1, 188 aa), PING_RS05290 (WP_011769397.1, 206 aa)
- RpoN, DNA-directed RNA polymerase specialized sigma subunit, sigma54 homolog (COG1508): PING_RS14905 (WP_041767359.1, 483 aa)
- RpoZ, DNA-directed RNA polymerase, subunit K/omega (COG1758): PING_RS18695 (WP_011771855.1, 91 aa)
- FliA, DNA-directed RNA polymerase specialized sigma subunit (COG1191): PING_RS18485 (WP_011771812.1, 243 aa)
Not found in this genome: RpoE (COG3343), RpoEps (COG5503), RpoF (COG1460), RPB5 (COG2012), RPB7 (COG1095), RPB9 (COG1594), RPB11 (COG1761), RPC10 (COG1996)

Pathway or system: RNA polymerase.
